One subsystem of EMBL GEMs Rubrivivax gelatinosus IL144, a genome-scale metabolic model of Rubrivivax gelatinosus IL144: 34 reactions and 21 genes.
The model file names no subsystems; reactions are grouped by the subsystem or pathway that their identifiers have in BiGG, VMH, KEGG or MetaCyc, so a group may be only a fragment of its pathway.

reaction | equation | compartment | EC | gene rule | PMID
Murein D,D-endopeptidase (murein5px4p) (periplasm) | H2O + Two disacharide linked murein units, pentapeptide crosslinked tetrapeptide (A2pm->D-ala) (middle of chain) => Two linked disacharide pentapeptide and tetrapeptide murein units (uncrosslinked, middle of chain) | periplasm | - | WP_014426696.1 or WP_014429003.1 | -
Murein D,D-endopeptidase (murein4px4px4p) (periplasm) | H2O + Three disacharide linked murein units (tetrapeptide crosslinked tetrapeptide (A2pm->D-ala) & tetrapeptide corsslinked tetrapeptide (A2pm->D-ala)) (middle of chain) => Three disacharide linked murein units (tetrapeptide crosslinked tetrapeptide (A2pm->D-ala), one uncrosslinked tetrapaptide) (middle of chain) | periplasm | - | WP_014426696.1 or WP_014429003.1 | -
Murein lytic transglycosylase (murein4px4p4p) (periplasm) | Three disacharide linked murein units (tetrapeptide crosslinked tetrapeptide (A2pm->D-ala), one uncrosslinked tetrapaptide) (middle of chain) => N-Acetyl-D-glucosamine(anhydrous)N-Acetylmuramyl-tetrapeptide + Two disacharide linked murein units, tetrapeptide corsslinked tetrapeptide (A2pm->D-ala) (middle of chain) | periplasm | - | WP_014426712.1 or WP_014428876.1 or WP_014429658.1 or WP_014430081.1 or WP_052311014.1 or WP_081528189.1 | -
N-Acetyl-D-glucosamine(anhydrous)N-Acetylmuramyl-tetrapeptide amidase (periplasm) | N-Acetyl-D-glucosamine(anhydrous)N-Acetylmuramyl-tetrapeptide + H2O => L-alanine-D-glutamate-meso-2,6-diaminoheptanedioate-D-alanine + N-Acetyl-D-glucosamine(anhydrous)N-Acetylmuramic acid | periplasm | - | WP_014427689.1 | -
Tetrapeptide L,D-carboxypeptidase (periplasm) | L-alanine-D-glutamate-meso-2,6-diaminoheptanedioate-D-alanine + H2O => L-alanine-D-glutamate-meso-2,6-diaminoheptanedioate + D-Alanine | periplasm | - | - | -
Tripeptide (LalaDgluMdap) transport via ABC system (periplasm) | ATP [cytosol] + H2O [cytosol] + L-alanine-D-glutamate-meso-2,6-diaminoheptanedioate [periplasm] => L-alanine-D-glutamate-meso-2,6-diaminoheptanedioate [cytosol] + ADP [cytosol] + H+ [cytosol] + Phosphate [cytosol] | several | - | - | -
L-alanyl-gamma-D-glutamyl-meso-diaminopimelate hydrolase | L-alanine-D-glutamate-meso-2,6-diaminoheptanedioate + H2O => Meso-2,6-Diaminoheptanedioate + L-alanine-D-glutamate | cytosol | - | - | -
L-alanyl-gamma-glutamate epimerase | L-alanine-D-glutamate <=> L-alanine-L-glutamate | cytosol | 5.1.1.20 | WP_014428879.1 | -
L-alanyl-gamma-L-glutamate peptidase | L-alanine-L-glutamate + H2O => L-Alanine + L-Glutamate | cytosol | 3.4.13.18 | - | -
UDP-N-acetylmuramate:L-alanyl-gamma-D-glutamyl-meso-diaminopimelate ligase | L-alanine-D-glutamate-meso-2,6-diaminoheptanedioate + ATP + UDP-N-acetylmuramate => ADP + H+ + Phosphate + UDP-N-acetylmuramoyl-L-alanyl-D-gamma-glutamyl-meso-2,6-diaminopimelate | cytosol | - | WP_014430401.1 | -
GlcNAc-anhMurNAc transport in via proton symport (periplasm) | N-Acetyl-D-glucosamine(anhydrous)N-Acetylmuramic acid [periplasm] + H+ [periplasm] => N-Acetyl-D-glucosamine(anhydrous)N-Acetylmuramic acid [cytosol] + H+ [cytosol] | several | - | WP_014430856.1 | -
N-Acetyl-D-glucosamine(anhydrous)N-Acetylmuramyl beta -1,4-N-acetylglucosaminidase | N-Acetyl-D-glucosamine(anhydrous)N-Acetylmuramic acid + H2O => N-Acetyl-D-glucosamine + 1,6-anhydrous-N-Acetylmuramate | cytosol | - | WP_014430280.1 | -
N-acetylglucosamine kinase | N-Acetyl-D-glucosamine + ATP => N-Acetyl-D-glucosamine 6-phosphate + ADP + H+ | cytosol | 2.7.1.59 | - | -
1,6-anhydrous-N-Acetylmuramate kinase | 1,6-anhydrous-N-Acetylmuramate + ATP + H2O => N-acetylmuramate 6-phosphate + ADP + H+ | cytosol | - | WP_043784626.1 | -
GlcNAc-anhMurNAc tetrapeptide transport in via proton symport (periplasm) | N-Acetyl-D-glucosamine(anhydrous)N-Acetylmuramyl-tetrapeptide [periplasm] + H+ [periplasm] => N-Acetyl-D-glucosamine(anhydrous)N-Acetylmuramyl-tetrapeptide [cytosol] + H+ [cytosol] | several | - | WP_014430856.1 | -
N-Acetyl-D-glucosamine(anhydrous)N-Acetylmuramyl-tetrapeptide amidase | N-Acetyl-D-glucosamine(anhydrous)N-Acetylmuramyl-tetrapeptide + H2O => L-alanine-D-glutamate-meso-2,6-diaminoheptanedioate-D-alanine + N-Acetyl-D-glucosamine(anhydrous)N-Acetylmuramic acid | cytosol | - | WP_014430418.1 | -
Tetrapeptide L,D-carboxypeptidase | L-alanine-D-glutamate-meso-2,6-diaminoheptanedioate-D-alanine + H2O => L-alanine-D-glutamate-meso-2,6-diaminoheptanedioate + D-Alanine | cytosol | - | WP_014429412.1 | -
UDP-N-acetylmuramate:L-alanyl-gamma-D-glutamyl-meso-diaminopimelate-D-alanine ligase | L-alanine-D-glutamate-meso-2,6-diaminoheptanedioate-D-alanine + ATP + UDP-N-acetylmuramate => ADP + H+ + Phosphate + UDP-N-acetylmuramoyl-L-alanyl-D-gamma-glutamyl-meso-2,6-diaminopimelate-D-alanine | cytosol | - | WP_014430401.1 | -
UDP-N-acetylmuramoyl-L-alanyl-D-gamma-glutamyl-meso-2,6-diaminopimelate-D-alanine L,D-carboxypeptidase | H2O + UDP-N-acetylmuramoyl-L-alanyl-D-gamma-glutamyl-meso-2,6-diaminopimelate-D-alanine => D-Alanine + UDP-N-acetylmuramoyl-L-alanyl-D-gamma-glutamyl-meso-2,6-diaminopimelate | cytosol | - | WP_014429412.1 | -
N-Acetyl-D-glucosamine(anhydrous)N-Acetylmuramyl-tetrapeptide L,D-carboxypeptidase | N-Acetyl-D-glucosamine(anhydrous)N-Acetylmuramyl-tetrapeptide + H2O => D-Alanine + N-Acetyl-D-glucosamine(anhydrous)N-Acetylmuramyl-tripeptide | cytosol | - | WP_014429412.1 | -
N-Acetyl-D-glucosamine(anhydrous)N-Acetylmuramyl-tripeptide amidase | N-Acetyl-D-glucosamine(anhydrous)N-Acetylmuramyl-tripeptide + H2O => L-alanine-D-glutamate-meso-2,6-diaminoheptanedioate + N-Acetyl-D-glucosamine(anhydrous)N-Acetylmuramic acid | cytosol | - | WP_014430418.1 | -
N-Acetyl-D-glucosamine(anhydrous)N-Acetylmuramyl-tripeptide beta -1,4-N-acetylglucosaminidase | N-Acetyl-D-glucosamine(anhydrous)N-Acetylmuramyl-tripeptide + H2O => N-Acetyl-D-glucosamine + 1,6-anhydrous-N-Acetylmuramyl-tripeptide | cytosol | - | WP_014430280.1 | -
Anhydrous-N-Acetylmuramyl-tripeptide amidase | 1,6-anhydrous-N-Acetylmuramyl-tripeptide + H2O => L-alanine-D-glutamate-meso-2,6-diaminoheptanedioate + 1,6-anhydrous-N-Acetylmuramate | cytosol | - | WP_014430418.1 | -
N-Acetyl-D-glucosamine(anhydrous)N-Acetylmuramyl-tetrapeptide beta -1,4-N-acetylglucosaminidase | N-Acetyl-D-glucosamine(anhydrous)N-Acetylmuramyl-tetrapeptide + H2O => N-Acetyl-D-glucosamine + 1,6-anhydrous-N-Acetylmuramyl-tetrapeptide | cytosol | - | WP_014430280.1 | -
Anhydrous-N-Acetylmuramyl-tetrapeptide amidase | 1,6-anhydrous-N-Acetylmuramyl-tetrapeptide + H2O => L-alanine-D-glutamate-meso-2,6-diaminoheptanedioate-D-alanine + 1,6-anhydrous-N-Acetylmuramate | cytosol | - | WP_014430418.1 | -
Anhydrous-N-Acetylmuramyl-tetrapeptide L,D-carboxypeptidase | 1,6-anhydrous-N-Acetylmuramyl-tetrapeptide + H2O => D-Alanine + 1,6-anhydrous-N-Acetylmuramyl-tripeptide | cytosol | - | WP_014429412.1 | -
Murein D,D-endopeptidase (murein4px4p) (periplasm) | H2O + Two disacharide linked murein units, tetrapeptide corsslinked tetrapeptide (A2pm->D-ala) (middle of chain) => Two linked disacharide tetrapeptide murein units (uncrosslinked, middle of chain) | periplasm | - | WP_014426696.1 or WP_014429003.1 | -
Murein lytic transglycosylase (murein4p4p) (periplasm) | Two linked disacharide tetrapeptide murein units (uncrosslinked, middle of chain) => 2 N-Acetyl-D-glucosamine(anhydrous)N-Acetylmuramyl-tetrapeptide | periplasm | - | WP_014426712.1 or WP_014428876.1 or WP_014429658.1 or WP_014430081.1 or WP_052311014.1 or WP_081528189.1 | -
Murein L,D-endopeptidase (murein3px3p) (periplasm) | H2O + Two disacharide linked murein units, tripeptide crosslinked tripeptide (A2pm->A2pm) (middle of chain) => Two linked disacharide tripeptide murein units (uncrosslinked, middle of chain) | periplasm | - | WP_014426446.1 or WP_014426979.1 or WP_014426994.1 or WP_014429756.1 or WP_014430824.1 | -
Murein lytic transglycosylase (murein3p3p) (periplasm) | Two linked disacharide tripeptide murein units (uncrosslinked, middle of chain) => 2 N-Acetyl-D-glucosamine(anhydrous)N-Acetylmuramyl-tripeptide | periplasm | - | WP_014426712.1 or WP_014428876.1 or WP_014429658.1 or WP_014430081.1 or WP_052311014.1 or WP_081528189.1 | -
N-Acetyl-D-glucosamine(anhydrous)N-Acetylmuramyl-tripeptide amidase (periplasm) | N-Acetyl-D-glucosamine(anhydrous)N-Acetylmuramyl-tripeptide + H2O => L-alanine-D-glutamate-meso-2,6-diaminoheptanedioate + N-Acetyl-D-glucosamine(anhydrous)N-Acetylmuramic acid | periplasm | - | WP_014427689.1 | -
GlcNAc-anhMurNAc tripeptide transport in via proton symport (periplasm) | N-Acetyl-D-glucosamine(anhydrous)N-Acetylmuramyl-tripeptide [periplasm] + H+ [periplasm] => N-Acetyl-D-glucosamine(anhydrous)N-Acetylmuramyl-tripeptide [cytosol] + H+ [cytosol] | several | - | WP_014430856.1 | -
Murein L,D-endopeptidase (murein5px3p) (periplasm) | H2O + Two disacharide linked murein units, pentapeptide corsslinked tripeptide (A2pm->A2pm) (middle of chain) => Two linked disacharide pentapeptide and tripeptide murein units (uncrosslinked, middle of chain) | periplasm | - | WP_014426446.1 or WP_014426979.1 or WP_014426994.1 or WP_014429756.1 or WP_014430824.1 | -
Murein lytic transglycosylase (murein4p3p) (periplasm) | Two linked disacharide tetrapeptide and tripeptide murein units (uncrosslinked, middle of chain) => N-Acetyl-D-glucosamine(anhydrous)N-Acetylmuramyl-tripeptide + N-Acetyl-D-glucosamine(anhydrous)N-Acetylmuramyl-tetrapeptide | periplasm | - | WP_014426712.1 or WP_014428876.1 or WP_014429658.1 or WP_014430081.1 or WP_052311014.1 or WP_081528189.1 | -

Subsystem: Murein Recycling